74940 (GEMsforTrophicLevels): Acylglycerides metabolism
Organism: Oncorhynchus tshawytscha
21 reactions and 86 genes.

1. HMR_0001, EC 3.1.1.34, 3.1.1.23
   chylomicron -> chylomicron remnant + 77243 TAG-chylomicron pool  (extracellular)
   Genes: LOC112255104 or hspg2 or LOC112215845 or LOC112250799 or LOC112252199 or abhd12 or ENSOTSG00005032534 or abhd6b or ENSOTSG00005045887 or lplb
   Evidence: PMID 3942763, 1279089, 5057882, 8728311, 16200213

2. Lipoprotein Lipase, EC 3.1.1.34
   H2O + TAG-chylomicron pool -> 1,2-diacylglycerol-chylomicron pool + fatty acid-chylomicron pool  (extracellular)
   Genes: LOC112250799 or LOC112252199 or lplb

3. Triacylglycerol Lipase, EC 3.1.1.3
   1,2-diacylglycerol-chylomicron pool + H2O -> 1-acylglycerol-chylomicron pool + fatty acid-chylomicron pool  (extracellular)
   Genes: LOC112263816 or LOC112216895 or LOC112216898 or LOC112219357 or LOC112267510 or lipea or LOC112249577 or LOC112262504 or ENSOTSG00005010403 or ENSOTSG00005010546 or LOC112235274 or LOC112265741 or LOC112258271 or LOC112214297 or LOC112239218 or ENSOTSG00005018182 or LOC112236886 or ENSOTSG00005019815 or lipeb or LOC112247044 or ENSOTSG00005028178 or LOC112236902 or LOC112250798 or ENSOTSG00005031906 or LOC112257644 or ENSOTSG00005033792 or ENSOTSG00005033830 or ENSOTSG00005034093 or ENSOTSG00005036373 or LOC112238871 or LOC112247712 or ENSOTSG00005044123 or ENSOTSG00005046547

4. HMR_0005, EC 3.1.1.23
   1-acylglycerol-chylomicron pool + H2O -> glycerol + fatty acid-chylomicron pool  (cytosol)
   Genes: LOC112255104 or LOC112215845 or abhd12 or abhd6b or ENSOTSG00005045887

5. HMR_0449, EC 1.1.5.3
   FAD + sn-glycerol-3-phosphate -> DHAP + FADH2  (mitochondria)
   Genes: LOC112239139 or ENSOTSG00005028254 or ENSOTSG00005037817 or LOC112225171
   Evidence: PMID 7821823, 8687421, 8163052

6. HMR_0668, EC 3.1.1.3
   1,2-diacylglycerol-LD-PI pool + H2O -> 1-acylglycerol-LD-PI pool + H+ + fatty acid pool  (cytosol)
   Genes: LOC112263816 or LOC112216895 or LOC112216898 or LOC112219357 or LOC112267510 or lipea or LOC112249577 or LOC112262504 or ENSOTSG00005010403 or ENSOTSG00005010546 or LOC112235274 or LOC112265741 or LOC112258271 or LOC112214297 or LOC112239218 or ENSOTSG00005018182 or LOC112236886 or ENSOTSG00005019815 or lipeb or LOC112247044 or ENSOTSG00005028178 or LOC112236902 or LOC112250798 or ENSOTSG00005031906 or LOC112257644 or ENSOTSG00005033792 or ENSOTSG00005033830 or ENSOTSG00005034093 or ENSOTSG00005036373 or LOC112238871 or LOC112247712 or ENSOTSG00005044123 or ENSOTSG00005046547
   Evidence: PMID 11812220, 15224187

7. HMR_0683, EC 3.1.1.23
   1-acylglycerol-LD-PI pool + H2O -> glycerol + H+ + fatty acid pool  (cytosol)
   Genes: LOC112255104 or LOC112215845 or abhd12 or abhd6b or ENSOTSG00005045887
   Evidence: PMID 15272052, 8526865, 889853, 9341166

8. HMR_0669, EC 3.1.1.3
   1,2-diacylglycerol-LD-PC pool + H2O -> 1-acylglycerol-LD-PC pool + H+ + fatty acid pool  (cytosol)
   Genes: LOC112263816 or LOC112216895 or LOC112216898 or LOC112219357 or LOC112267510 or lipea or LOC112249577 or LOC112262504 or ENSOTSG00005010403 or ENSOTSG00005010546 or LOC112235274 or LOC112265741 or LOC112258271 or LOC112214297 or LOC112239218 or ENSOTSG00005018182 or LOC112236886 or ENSOTSG00005019815 or lipeb or LOC112247044 or ENSOTSG00005028178 or LOC112236902 or LOC112250798 or ENSOTSG00005031906 or LOC112257644 or ENSOTSG00005033792 or ENSOTSG00005033830 or ENSOTSG00005034093 or ENSOTSG00005036373 or LOC112238871 or LOC112247712 or ENSOTSG00005044123 or ENSOTSG00005046547
   Evidence: PMID 11812220, 15224187

9. HMR_0680, EC 3.1.1.23
   1-acylglycerol-LD-PC pool + H2O -> glycerol + H+ + fatty acid pool  (cytosol)
   Genes: LOC112255104 or LOC112215845 or abhd12 or abhd6b or ENSOTSG00005045887
   Evidence: PMID 15272052, 8526865, 889853, 9341166

10. HMR_0670, EC 3.1.1.3
   1,2-diacylglycerol-LD-PE pool + H2O -> 1-acylglycerol-LD-PE pool + H+ + fatty acid pool  (cytosol)
   Genes: LOC112263816 or LOC112216895 or LOC112216898 or LOC112219357 or LOC112267510 or lipea or LOC112249577 or LOC112262504 or ENSOTSG00005010403 or ENSOTSG00005010546 or LOC112235274 or LOC112265741 or LOC112258271 or LOC112214297 or LOC112239218 or ENSOTSG00005018182 or LOC112236886 or ENSOTSG00005019815 or lipeb or LOC112247044 or ENSOTSG00005028178 or LOC112236902 or LOC112250798 or ENSOTSG00005031906 or LOC112257644 or ENSOTSG00005033792 or ENSOTSG00005033830 or ENSOTSG00005034093 or ENSOTSG00005036373 or LOC112238871 or LOC112247712 or ENSOTSG00005044123 or ENSOTSG00005046547
   Evidence: PMID 11812220, 15224187

11. HMR_0681, EC 3.1.1.23
   1-acylglycerol-LD-PE pool + H2O -> glycerol + H+ + fatty acid pool  (cytosol)
   Genes: LOC112255104 or LOC112215845 or abhd12 or abhd6b or ENSOTSG00005045887
   Evidence: PMID 15272052, 8526865, 889853, 9341166

12. HMR_0671, EC 3.1.1.3
   1,2-diacylglycerol-LD-PS pool + H2O -> 1-acylglycerol-LD-PS pool + H+ + fatty acid pool  (cytosol)
   Genes: LOC112263816 or LOC112216895 or LOC112216898 or LOC112219357 or LOC112267510 or lipea or LOC112249577 or LOC112262504 or ENSOTSG00005010403 or ENSOTSG00005010546 or LOC112235274 or LOC112265741 or LOC112258271 or LOC112214297 or LOC112239218 or ENSOTSG00005018182 or LOC112236886 or ENSOTSG00005019815 or lipeb or LOC112247044 or ENSOTSG00005028178 or LOC112236902 or LOC112250798 or ENSOTSG00005031906 or LOC112257644 or ENSOTSG00005033792 or ENSOTSG00005033830 or ENSOTSG00005034093 or ENSOTSG00005036373 or LOC112238871 or LOC112247712 or ENSOTSG00005044123 or ENSOTSG00005046547
   Evidence: PMID 11812220, 15224187

13. HMR_0682, EC 3.1.1.23
   1-acylglycerol-LD-PS pool + H2O -> glycerol + H+ + fatty acid pool  (cytosol)
   Genes: LOC112255104 or LOC112215845 or abhd12 or abhd6b or ENSOTSG00005045887
   Evidence: PMID 15272052, 8526865, 889853, 9341166

14. Triacylglycerol Lipase, EC 3.1.1.3
   1,2-diacylglycerol-LD-SM pool + H2O -> 1-acylglycerol-LD-SM pool + H+ + fatty acid pool  (cytosol)
   Genes: LOC112263816 or LOC112216895 or LOC112216898 or LOC112219357 or LOC112267510 or lipea or LOC112249577 or LOC112262504 or ENSOTSG00005010403 or ENSOTSG00005010546 or LOC112235274 or LOC112265741 or LOC112258271 or LOC112214297 or LOC112239218 or ENSOTSG00005018182 or LOC112236886 or ENSOTSG00005019815 or lipeb or LOC112247044 or ENSOTSG00005028178 or LOC112236902 or LOC112250798 or ENSOTSG00005031906 or LOC112257644 or ENSOTSG00005033792 or ENSOTSG00005033830 or ENSOTSG00005034093 or ENSOTSG00005036373 or LOC112238871 or LOC112247712 or ENSOTSG00005044123 or ENSOTSG00005046547
   Evidence: PMID 11812220, 15224187

15. HMR_0684, EC 3.1.1.23
   1-acylglycerol-LD-SM pool + H2O -> glycerol + H+ + fatty acid pool  (cytosol)
   Genes: LOC112255104 or LOC112215845 or abhd12 or abhd6b or ENSOTSG00005045887
   Evidence: PMID 15272052, 8526865, 889853, 9341166

16. HMR_7588, EC 2.3.1.42
   DHAP + acyl-CoA pool -> acylglycerone-phosphate + CoA  (cytosol)
   Genes: gnpat or gnpat2

17. HMR_0604, EC 2.7.1.107
   1,2-diacylglycerol-LD-TAG pool + ATP -> ADP + H+ + phosphatidate-LD-TAG pool  (cytosol)
   Genes: ENSOTSG00005000283 or LOC112216243 or LOC112256151 or LOC112216676 or LOC112245509 or LOC112215931 or LOC112221848 or LOC112223025 or LOC112217160 or LOC112249011 or LOC112224228 or ENSOTSG00005025596 or ENSOTSG00005026932 or dgkg or LOC112224720 or LOC112225310 or LOC112230339 or ENSOTSG00005033140 or ENSOTSG00005040950 or LOC112264172 or dgkzb or LOC112225602

18. HMR_0605, EC 2.3.1.20, 2.3.1.22
   1,2-diacylglycerol-LD-TAG pool + acyl-CoA pool -> CoA + TAG-LD pool  (cytosol)
   Genes: LOC112267252 or dgat1a or LOC112267432 or LOC112264326 or LOC112248141 or LOC112233379 or ENSOTSG00005033761 or ENSOTSG00005034868 or ENSOTSG00005034871 or ENSOTSG00005036575 or LOC112257827 or LOC112257828 or ENSOTSG00005043472 or LOC112247390 or ENSOTSG00005046486
   Evidence: PMID 9789033

19. HMR_0665, EC 3.1.1.3
   H2O + TAG-LD pool -> 1,2-diacylglycerol-LD-TAG pool + H+ + fatty acid pool  (cytosol)
   Genes: LOC112263816 or LOC112216895 or LOC112216898 or LOC112219357 or LOC112267510 or lipea or LOC112249577 or LOC112262504 or ENSOTSG00005010403 or ENSOTSG00005010546 or LOC112235274 or LOC112265741 or LOC112258271 or LOC112214297 or LOC112239218 or ENSOTSG00005018182 or LOC112236886 or ENSOTSG00005019815 or lipeb or LOC112247044 or ENSOTSG00005028178 or LOC112236902 or LOC112250798 or ENSOTSG00005031906 or LOC112257644 or ENSOTSG00005033792 or ENSOTSG00005033830 or ENSOTSG00005034093 or ENSOTSG00005036373 or LOC112238871 or LOC112247712 or ENSOTSG00005044123 or ENSOTSG00005046547
   Evidence: PMID 11812220, 15224187

20. HMR_0667, EC 3.1.1.3
   1,2-diacylglycerol-LD-TAG pool + H2O -> 1-acylglycerol-LD-TG1 pool + H+ + fatty acid pool  (cytosol)
   Genes: LOC112263816 or LOC112216895 or LOC112216898 or LOC112219357 or LOC112267510 or lipea or LOC112249577 or LOC112262504 or ENSOTSG00005010403 or ENSOTSG00005010546 or LOC112235274 or LOC112265741 or LOC112258271 or LOC112214297 or LOC112239218 or ENSOTSG00005018182 or LOC112236886 or ENSOTSG00005019815 or lipeb or LOC112247044 or ENSOTSG00005028178 or LOC112236902 or LOC112250798 or ENSOTSG00005031906 or LOC112257644 or ENSOTSG00005033792 or ENSOTSG00005033830 or ENSOTSG00005034093 or ENSOTSG00005036373 or LOC112238871 or LOC112247712 or ENSOTSG00005044123 or ENSOTSG00005046547
   Evidence: PMID 11812220, 15224187

21. HMR_0679, EC 3.1.1.23
   1-acylglycerol-LD-TG1 pool + H2O -> glycerol + H+ + fatty acid pool  (cytosol)
   Genes: LOC112255104 or LOC112215845 or abhd12 or abhd6b or ENSOTSG00005045887
   Evidence: PMID 15272052, 8526865, 889853, 9341166

Genes: LOC112255104, hspg2, LOC112215845, LOC112250799, LOC112252199, abhd12, ENSOTSG00005032534, abhd6b, ENSOTSG00005045887, lplb, LOC112263816, LOC112216895, LOC112216898, LOC112219357, LOC112267510, lipea, LOC112249577, LOC112262504, ENSOTSG00005010403, ENSOTSG00005010546, LOC112235274, LOC112265741, LOC112258271, LOC112214297, LOC112239218, ENSOTSG00005018182, LOC112236886, ENSOTSG00005019815, lipeb, LOC112247044, ENSOTSG00005028178, LOC112236902, LOC112250798, ENSOTSG00005031906, LOC112257644, ENSOTSG00005033792, ENSOTSG00005033830, ENSOTSG00005034093, ENSOTSG00005036373, LOC112238871, LOC112247712, ENSOTSG00005044123, ENSOTSG00005046547, LOC112239139, ENSOTSG00005028254, ENSOTSG00005037817, LOC112225171, ENSOTSG00005000283, LOC112216243, LOC112256151, LOC112216676, LOC112245509, LOC112215931, LOC112221848, LOC112223025, LOC112217160, LOC112249011, LOC112224228, ENSOTSG00005025596, ENSOTSG00005026932, dgkg, LOC112224720, LOC112225310, LOC112230339, ENSOTSG00005033140, ENSOTSG00005040950, LOC112264172, dgkzb, LOC112225602, LOC112267252, dgat1a, LOC112267432, LOC112264326, LOC112248141, LOC112233379, ENSOTSG00005033761, ENSOTSG00005034868, ENSOTSG00005034871, ENSOTSG00005036575, LOC112257827, LOC112257828, ENSOTSG00005043472, LOC112247390, ENSOTSG00005046486, gnpat, gnpat2